KDO(2)-lipid A biosynthesis in Zoogloea oleivorans

Class: Glycolipid biosynthesis. Proteins placed by automatic annotation (unreviewed entries).

Other members. Genes: acpP (ETQ85_00275, A0A6C2D6F2)
